# Glyoxylate and dicarboxylate metabolism - Methanofollis aquaemaris
KEGG pathway maqe00630
Organism: Methanofollis aquaemaris (Prokaryotes > Archaea > Methanobacteriota > Methanofollis)
The steps and any description are KEGG's general ones. This genome's genes are matched to them by orthology.
Class: Metabolism > Carbohydrate metabolism

[Reactions]
  Acetyl-CoA => Acetoacetyl-CoA. 2 Acetyl-CoA <=> CoA + Acetoacetyl-CoA (R00238, EC 2.3.1.9). Catalysed by acetyl-CoA C-acetyltransferase: RJ40_08450.
  D-Ribulose 1,5-bisphosphate => 2-Phosphoglycolate + 3-Phospho-D-glycerate. D-Ribulose 1,5-bisphosphate + Oxygen <=> 3-Phospho-D-glycerate + 2-Phosphoglycolate (R03140, EC 4.1.1.39). Catalysed by ribulose-bisphosphate carboxylase large chain: RJ40_06580.
  2-Phosphoglycolate => Glycolate. 2-Phosphoglycolate + H2O <=> Glycolate + Orthophosphate (R01334, EC 3.1.3.18). Catalysed by phosphoglycolate phosphatase: RJ40_03280.
  Glycine => L-Serine. 5,10-Methylenetetrahydrofolate + Glycine + H2O <=> Tetrahydrofolate + L-Serine (R00945, EC 2.1.2.1). Catalysed by glycine hydroxymethyltransferase: RJ40_09470.
  Glycine => Ammonia. Glycine + Tetrahydrofolate + NAD+ <=> 5,10-Methylenetetrahydrofolate + Ammonia + CO2 + NADH + H+ (R01221, EC 1.4.1.27). Catalysed by dihydrolipoyl dehydrogenase: RJ40_09140.
  (S)-Malate <=> Oxaloacetate. (S)-Malate + NAD+ <=> Oxaloacetate + NADH + H+ (R00342, EC 1.1.1.37). Catalysed by malate dehydrogenase: RJ40_07735, RJ40_11410.
  L-Glutamate => L-Glutamine. ATP + L-Glutamate + Ammonia <=> ADP + Orthophosphate + L-Glutamine (R00253, EC 6.3.1.2). Catalysed by glutamine synthetase: RJ40_04940, RJ40_07210.
  Acetate => Acetyl-CoA. ATP + Acetate + CoA <=> AMP + Diphosphate + Acetyl-CoA (R00235, EC 6.2.1.1). Catalysed by acetyl-CoA synthetase: RJ40_01265, RJ40_01270, acs (RJ40_03495), acs (RJ40_08345).
  N-Formylderivatives => Formate. L-Formylkynurenine + H2O <=> Formate + L-Kynurenine (R01959, EC 3.5.1.9). Catalysed by arylformamidase: RJ40_07005.

[Modules complete in this genome]
  Pentose bisphosphate pathway (nucleoside degradation), archaea, nucleoside/NMP => 3-PGA/glycerone phosphate (M00968)
